Pathway: Lipopolysaccharide biosynthesis - Gracilibacillus salitolerans
KEGG pathway grc00540
Organism: Gracilibacillus salitolerans (Prokaryotes > Bacteria > Bacilli > Gracilibacillus)
Genes are placed on KEGG's reference pathway by orthology. The organism may not use every step.
Class: Metabolism > Glycan biosynthesis and metabolism

## Reactions
Sedoheptulose 7-phosphate <=> D-glycero-beta-D-manno-Heptose 7-phosphate (R05645, EC 5.3.1.28). Catalysed by D-sedoheptulose 7-phosphate isomerase: GI584_06295.
D-glycero-beta-D-manno-Heptose 1,7-bisphosphate => D-glycero-beta-D-manno-Heptose 1-phosphate. D-glycero-beta-D-manno-Heptose 1,7-bisphosphate + H2O <=> D-glycero-beta-D-manno-Heptose 1-phosphate + Orthophosphate (R05647, EC 3.1.3.82). Catalysed by D-glycero-D-manno-heptose 1,7-bisphosphate phosphatase: GI584_22720.
Sedoheptulose 7-phosphate <=> D-glycero-alpha-D-manno-Heptose 7-phosphate (R09769, EC 5.3.1.28). Catalysed by D-sedoheptulose 7-phosphate isomerase: GI584_06295.
D-glycero-alpha-D-manno-Heptose 1,7-bisphosphate => D-glycero-alpha-D-manno-Heptose 1-phosphate. D-glycero-alpha-D-manno-Heptose 1,7-bisphosphate + H2O <=> D-glycero-alpha-D-manno-Heptose 1-phosphate + Orthophosphate (R09771, EC 3.1.3.83). Catalysed by D-glycero-D-manno-heptose 1,7-bisphosphate phosphatase: GI584_22720.

## Other genes on the map
GI584_20415: hypothetical protein [K02847; EC 2.4.99.26]
